L-lysine degradation via saccharopine pathway in Microvirga mediterraneensis

Class: Amino-acid degradation. Proteins placed by automatic annotation (unreviewed entries).

Sub-pathway: glutaryl-CoA from L-lysine
Step 6 of 6: dihydrolipoyllysine-residue succinyltransferase (EC 2.3.1.61). Genes: odhB (H0S73_02440, A0A838BKH0)
  N(6)-[(R)-dihydrolipoyl]-L-lysyl-[protein] + succinyl-CoA = N(6)-[(R)-S(8)-succinyldihydrolipoyl]-L-lysyl-[protein] + CoA [RHEA:15213]
